Tetrahydrofolate interconversion in Mycolicibacterium brisbanense

Class: One-carbon metabolism. Proteins placed by automatic annotation (unreviewed entries).

Member: glycine hydroxymethyltransferase (EC 2.1.2.1). Genes: glyA (RMCB_3836, A0A100W150), glyA (RMCB_4536, A0A124E0G3), glyA (RMCB_4819, A0A124E0J4)
  (6R)-5,10-methylene-5,6,7,8-tetrahydrofolate + glycine + H2O = (6S)-5,6,7,8-tetrahydrofolate + L-serine [RHEA:15481]
Member: methylenetetrahydrofolate dehydrogenase (NADP(+)) (EC 1.5.1.5); methenyltetrahydrofolate cyclohydrolase (EC 3.5.4.9). Genes: folD (RMCB_2274, A0A100VY86), folD (RMCB_3990, A0A100W1H6)
  (6R)-5,10-methylene-5,6,7,8-tetrahydrofolate + NADP(+) = (6R)-5,10-methenyltetrahydrofolate + NADPH [RHEA:22812]
  (6R)-5,10-methenyltetrahydrofolate + H2O = (6R)-10-formyltetrahydrofolate + H(+) [RHEA:23700]
